NAD(+) biosynthesis in Fluviispira sanaruensis

Class: Cofactor biosynthesis. Proteins placed by automatic annotation (unreviewed entries).

Sub-pathway: NAD(+) from deamido-NAD(+) (L-Gln route)
Step 1 of 1: NAD(+) synthase (glutamine-hydrolyzing) (EC 6.3.5.1). Genes: JCM31447_316900 (A0A4P2VLW9)
  deamido-NAD(+) + L-glutamine + ATP + H2O = L-glutamate + AMP + diphosphate + NAD(+) + H(+) [RHEA:24384]

Sub-pathway: iminoaspartate from L-aspartate (oxidase route)
Step 1 of 1: L-aspartate oxidase (EC 1.4.3.16). Genes: JCM31447_09920 (A0A4P2VIL4)
  L-aspartate + O2 = iminosuccinate + H2O2 [RHEA:25876]

Sub-pathway: nicotinate D-ribonucleotide from nicotinate
Step 1 of 1: nicotinate phosphoribosyltransferase (EC 6.3.4.21). Genes: JCM31447_26870 (A0A4V0P2S3)
  5-phospho-alpha-D-ribose 1-diphosphate + nicotinate + ATP + H2O = nicotinate beta-D-ribonucleotide + ADP + phosphate + diphosphate [RHEA:36163]

Sub-pathway: quinolinate from iminoaspartate
Step 1 of 1: quinolinate synthase (EC 2.5.1.72). Genes: nadA (JCM31447_26270, A0A4P2VQA4)
  iminosuccinate + dihydroxyacetone phosphate = quinolinate + phosphate + 2 H2O + H(+) [RHEA:25888]

Not placed at a step:
Other members. Genes: JCM31447_28860 (A0A4P2VN21)
